Organism: Avicennia marina
Source: MapMan bin assignment (PLAZA 5.0)

Genes assigned to this bin (1):
- MSTRG.25528

MapMan bin: Protein modification > methylation > type-II arginine N-methyltransferase (PRMT7)
Identifier: 18.10.3
Parent bin: Protein modification > methylation
